Nucleotide Salvage Pathway in Roseovarius pacificus DSM 29589
Subsystem of EMBL GEMs Roseovarius pacificus DSM 29589, a genome-scale metabolic model of Roseovarius pacificus DSM 29589. It holds 93 reactions and 49 genes.
The model file names no subsystems; reactions are grouped by the subsystem or pathway that their identifiers have in BiGG, VMH, KEGG or MetaCyc, so a group may be only a fragment of its pathway.

reaction | equation | compartment | EC | gene rule | PMID
2',3'-cyclic-nucleotide phosphodiesterase (UMP) (periplasm) | 2',3'-Cyclic UMP + H2O → 3'-UMP + H+ | periplasm | 3.1.4.16 | WP_084729055.1 | -
3'-nucleotidase (UMP) (periplasm) | 3'-UMP + H2O → Phosphate + Uridine | periplasm | 3.1.3.6 | WP_084729055.1 | -
2',3'-cyclic-nucleotide phosphodiesterase (CMP) (periplasm) | 2',3'-Cyclic CMP + H2O → 3'-cmp + H+ | periplasm | 3.1.4.16 | WP_084729055.1 | -
3'-nucleotidase (CMP) (periplasm) | 3'-cmp + H2O → Cytidine + Phosphate | periplasm | 3.1.3.6 | WP_084729055.1 | -
2',3'-cyclic-nucleotide phosphodiesterase (AMP) (periplasm) | 2',3'-Cyclic AMP + H2O → 3'-AMP + H+ | periplasm | 3.1.4.16 | WP_084729055.1 | -
3'-nucleotidase (AMP) (periplasm) | 3'-AMP + H2O → Adenosine + Phosphate | periplasm | 3.1.3.6 | WP_084729055.1 | -
2',3'-cyclic-nucleotide phosphodiesterase (GMP) (periplasm) | 2',3'-Cyclic GMP + H2O → 3'-GMP + H+ | periplasm | 3.1.4.16 | WP_084729055.1 | -
3'-nucleotidase (GMP) (periplasm) | 3'-GMP + H2O → Guanosine + Phosphate | periplasm | 3.1.3.6 | WP_084729055.1 | -
Adenylate kinase | AMP + ATP ⇌ 2 ADP | cytosol | 2.7.4.3 | WP_073033085.1 | -
Adentylate kinase (GTP) | AMP + GTP ⇌ ADP + GDP | cytosol | 2.7.4.4 | WP_073033085.1 | -
Adenylate cyclase | ATP → CAMP + Diphosphate | cytosol | 4.6.1.1 | - | -
3',5'-cyclic-nucleotide phosphodiesterase | CAMP + H2O → AMP + H+ | cytosol | 3.1.4.53 | WP_073034621.1 | -
AMP nucleosidase | AMP + H2O → Adenine + Alpha-D-Ribose 5-phosphate | cytosol | 3.2.2.4 | WP_073035735.1 | -
Adenine deaminase | Adenine + H+ + H2O → Hypoxanthine + Ammonium | cytosol | 3.5.4.2 | WP_073032951.1 | -
Hypoxanthine dehydrogenase | H2O + Hypoxanthine + NAD+ → H+ + NADH + Xanthine | cytosol | 1.17.1.4 | WP_073032047.1 or WP_073032146.1 or WP_073034044.1 or (WP_073031816.1 and WP_073032039.1 and WP_073034044.1) | -
Purine-nucleoside phosphorylase (Xanthosine) | Phosphate + Xanthosine ⇌ Alpha-D-Ribose 1-phosphate + Xanthine | cytosol | 2.4.2.1 | WP_073036939.1 | -
Purine-nucleoside phosphorylase (Adenosine) | Adenosine + Phosphate ⇌ Adenine + Alpha-D-Ribose 1-phosphate | cytosol | 2.4.2.1 | WP_073036939.1 | -
Adenine phosphoribosyltransferase | Adenine + 5-Phospho-alpha-D-ribose 1-diphosphate → AMP + Diphosphate | cytosol | 2.4.2.8 | WP_073034693.1 | -
Purine-nucleoside phosphorylase (Deoxyadenosine) | Deoxyadenosine + Phosphate ⇌ 2-Deoxy-D-ribose 1-phosphate + Adenine | cytosol | 2.4.2.1 | WP_073036939.1 | -
Deoxyuridine phosphorylase | Deoxyuridine + Phosphate ⇌ 2-Deoxy-D-ribose 1-phosphate + Uracil | cytosol | 2.4.2.4 | WP_073034732.1 | -
Purine-nucleoside phosphorylase (Deoxyguanosine) | Deoxyguanosine + Phosphate ⇌ 2-Deoxy-D-ribose 1-phosphate + Guanine | cytosol | 2.4.2.4 | WP_073036939.1 | -
Purine-nucleoside phosphorylase (Deoxyinosine) | Deoxyinosine + Phosphate ⇌ 2-Deoxy-D-ribose 1-phosphate + Hypoxanthine | cytosol | 2.4.2.4 | WP_073036939.1 | -
Thymidine phosphorylase | Phosphate + Thymidine ⇌ 2-Deoxy-D-ribose 1-phosphate + Thymine | cytosol | 2.4.2.4 | WP_073034732.1 | -
Hypoxanthine phosphoribosyltransferase (Hypoxanthine) | Hypoxanthine + 5-Phospho-alpha-D-ribose 1-diphosphate → IMP + Diphosphate | cytosol | 2.4.2.8 | WP_073032172.1 | -
5'-nucleotidase (IMP) | H2O + IMP → Inosine + Phosphate | cytosol | 3.1.3.5 | WP_073032101.1 | -
Purine-nucleoside phosphorylase (Inosine) | Inosine + Phosphate ⇌ Hypoxanthine + Alpha-D-Ribose 1-phosphate | cytosol | 2.4.2.15 | WP_073036939.1 | -
Purine-nucleoside phosphorylase (Guanosine) | Guanosine + Phosphate ⇌ Guanine + Alpha-D-Ribose 1-phosphate | cytosol | 2.4.2.15 | WP_073036939.1 | -
Guanine deaminase | Guanine + H+ + H2O → Ammonium + Xanthine | cytosol | 3.5.4.3 | WP_073034846.1 | -
Xanthine dehydrogenase | H2O + NAD+ + Xanthine → H+ + NADH + Urate | cytosol | 1.17.1.4 | WP_073032047.1 or WP_073032146.1 or WP_073034044.1 or (WP_073031816.1 and WP_073032039.1 and WP_073034044.1) | -
Xanthine phosphoribosyltransferase | 5-Phospho-alpha-D-ribose 1-diphosphate + Xanthine → Diphosphate + Xanthosine 5'-phosphate | cytosol | 2.4.2.8 | WP_073032172.1 | -
5'-nucleotidase (XMP) | H2O + Xanthosine 5'-phosphate → Phosphate + Xanthosine | cytosol | 3.1.3.5 | WP_073032101.1 or WP_084729055.1 | -
Guanine phosphoribosyltransferase | Guanine + 5-Phospho-alpha-D-ribose 1-diphosphate → GMP + Diphosphate | cytosol | 2.4.2.8 | WP_073032172.1 or WP_073034693.1 | -
Guanylate kinase (GMP:ATP) | ATP + GMP ⇌ ADP + GDP | cytosol | 2.7.4.8 | WP_073031451.1 | -
5'-nucleotidase (GMP) | GMP + H2O → Guanosine + Phosphate | cytosol | 3.1.3.5 | WP_073032101.1 or WP_084729055.1 | -
Uracil phosphoribosyltransferase | 5-Phospho-alpha-D-ribose 1-diphosphate + Uracil → Diphosphate + UMP | cytosol | 2.4.2.9 | WP_073034734.1 | -
5'-nucleotidase (UMP) | H2O + UMP → Phosphate + Uridine | cytosol | 3.1.3.5 | WP_073032101.1 or WP_084729055.1 | -
UMP kinase | ATP + UMP ⇌ ADP + UDP | cytosol | 2.7.4.4 | WP_073031765.1 or WP_073035613.1 | -
ATP amine hydrolysis (spontaneous) | ATP + H+ + H2O → ITP + Ammonium | cytosol | 3.5.4.18 | none (spontaneous) | -
Adentylate kinase (ITP) | AMP + ITP ⇌ ADP + IDP | cytosol | - | WP_073033085.1 | -
Nucleoside triphosphate pyrophosphorylase (itp) | H2O + ITP → H+ + IMP + Diphosphate | cytosol | 3.6.1.8 | WP_073035067.1 | -
Cytosine deaminase | Cytosine + H+ + H2O → Ammonium + Uracil | cytosol | 3.5.4.1 | WP_073033878.1 or WP_073035157.1 | -
Cytidylate kinase (CMP) | ATP + CMP ⇌ ADP + CDP | cytosol | 2.7.4.25 | WP_073035613.1 | -
Nucleoside-diphosphate kinase (ATP:CDP) | ATP + CDP ⇌ ADP + CTP | cytosol | 2.7.4.6 | WP_073037819.1 | -
Nucleoside triphosphate pyrophosphorylase (ctp) | CTP + H2O → CMP + H+ + Diphosphate | cytosol | 3.6.1.8 | WP_073035034.1 or WP_073035115.1 or WP_073035272.1 | -
Ribonucleoside-diphosphate reductase (CDP) | CDP + Reduced thioredoxin → DCDP + H2O + Oxidized thioredoxin | cytosol | 1.17.4.1 | WP_073032165.1 or WP_073032567.1 or WP_073035093.1 or WP_073036264.1 or (WP_073033917.1 and WP_073033918.1) | -
Cytidylate kinase (dCMP) | ATP + DCMP ⇌ ADP + DCDP | cytosol | 2.7.4.25 | WP_073035613.1 | -
Nucleoside-diphosphate kinase (ATP:dCDP) | ATP + DCDP ⇌ ADP + DCTP | cytosol | 2.7.4.6 | WP_073037819.1 | -
Nucleoside triphosphate pyrophosphorylase (dctp) | DCTP + H2O → DCMP + H+ + Diphosphate | cytosol | 3.6.1.65 | WP_073035034.1 or WP_073035115.1 or WP_073035272.1 | -
5'-nucleotidase (dCMP) | DCMP + H2O → Deoxycytidine + Phosphate | cytosol | 3.1.3.89 | WP_073032101.1 or WP_084729055.1 | -
Deoxycytidine deaminase | Deoxycytidine + H+ + H2O → Deoxyuridine + Ammonium | cytosol | 3.5.4.5 | WP_073034731.1 | -
Ribonucleoside-diphosphate reductase (CDP) (glutaredoxin) | CDP + Glutaredoxin (reduced) → DCDP + Glutaredoxin (oxidized) + H2O | cytosol | - | WP_073033917.1 and WP_073033918.1 and WP_073035126.1 | -
Diguanylate cyclase | 2 GTP → 2 Diphosphate + Cyclic diguanosine monophosphate | cytosol | - | WP_073031564.1 or WP_073033125.1 or WP_073033724.1 or WP_073034139.1 or WP_073034414.1 or WP_084729057.1 or WP_084729117.1 | -
GTP amine hydrolysis (spontaneous) | GTP + H+ + H2O → Ammonium + XTP | cytosol | - | none (spontaneous) | -
Nucleoside triphosphate pyrophosphorylase (xtp) | H2O + XTP → H+ + Diphosphate + Xanthosine 5'-phosphate | cytosol | 3.6.1.66 | WP_073035067.1 | -
Linear diguanylate phosphodiesterase | H2O + 5-Phosphoguanylyl(3->5)guanosine → 2 GMP + H+ | cytosol | - | - | -
Nucleoside-diphosphate kinase (ATP:GDP) | ATP + GDP ⇌ ADP + GTP | cytosol | 2.7.4.6 | WP_073037819.1 | -
Nucleoside-diphosphate kinase (ATP:UDP) | ATP + UDP ⇌ ADP + UTP | cytosol | 2.7.4.6 | WP_073037819.1 | -
Nucleoside triphosphate pyrophosphorylase (utp) | H2O + UTP → H+ + Diphosphate + UMP | cytosol | 3.6.1.8 | WP_073035272.1 | -
Nicotinate-nucleotide adenylyltransferase | ATP + H+ + Nicotinate D-ribonucleotide ⇌ Deamino-NAD+ + Diphosphate | cytosol | 2.7.7.18 | WP_073033318.1 | -
5'-nucleotidase (CMP) | CMP + H2O → Cytidine + Phosphate | cytosol | 3.1.3.91 | WP_073032101.1 or WP_084729055.1 | -
Cytidine deaminase | Cytidine + H+ + H2O → Ammonium + Uridine | cytosol | 3.5.4.5 | WP_073034731.1 | -
5'-nucleotidase (AMP) | AMP + H2O → Adenosine + Phosphate | cytosol | 3.1.3.5 | WP_073032101.1 or WP_084729055.1 | -
Adenosine kinase | Adenosine + ATP → ADP + AMP + H+ | cytosol | 2.7.1.74 | WP_073033085.1 | -
Nucleoside triphosphate pyrophosphorylase (gtp) | GTP + H2O → GMP + H+ + Diphosphate | cytosol | 3.6.1.8 | WP_073034410.1 or WP_073035034.1 or WP_073035272.1 | -
Nucleoside triphosphate pyrophosphorylase (atp) | ATP + H2O → AMP + H+ + Diphosphate | cytosol | 3.6.1.8 | WP_073035272.1 | -
Ribonucleoside-diphosphate reductase (ADP) | ADP + Reduced thioredoxin → DADP + H2O + Oxidized thioredoxin | cytosol | 1.17.4.1 | WP_073032165.1 or WP_073032567.1 or WP_073035093.1 or WP_073036264.1 | -
Deoxyadenylate kinase | ATP + DAMP ⇌ ADP + DADP | cytosol | 2.7.4.3 | WP_073033085.1 or WP_073035051.1 | -
Nucleoside-diphosphate kinase (ATP:dADP) | ATP + DADP ⇌ ADP + DATP | cytosol | 2.7.4.6 | WP_073037819.1 | -
DATP amine hydrolysis (spontaneous) | DATP + H+ + H2O → DITP + Ammonium | cytosol | - | none (spontaneous) | -
Nucleoside triphosphate pyrophosphorylase (ditp) | DITP + H2O → DIMP + H+ + Diphosphate | cytosol | 3.6.1.66 | WP_073035067.1 | -
5'-nucleotidase (dIMP) | DIMP + H2O → Deoxyinosine + Phosphate | cytosol | - | WP_073032101.1 | -
Nucleoside triphosphate pyrophosphorylase (datp) | DATP + H2O → DAMP + H+ + Diphosphate | cytosol | 3.6.1.19 | WP_073035272.1 | -
5'-nucleotidase (dAMP) | DAMP + H2O → Deoxyadenosine + Phosphate | cytosol | 3.1.3.89 | WP_073032101.1 or WP_084729055.1 | -
Ribonucleoside-diphosphate reductase (ADP) (glutaredoxin) | ADP + Glutaredoxin (reduced) → DADP + Glutaredoxin (oxidized) + H2O | cytosol | - | WP_073033917.1 and WP_073033918.1 and WP_073035126.1 | -
Ribonucleoside-diphosphate reductase (GDP) | GDP + Reduced thioredoxin → DGDP + H2O + Oxidized thioredoxin | cytosol | 1.17.4.1 | WP_073032165.1 or WP_073032567.1 or WP_073035093.1 or WP_073036264.1 or (WP_073033917.1 and WP_073033918.1) | -
Deoxyguanylate kinase (dGMP:ATP) | ATP + DGMP ⇌ ADP + DGDP | cytosol | 2.7.4.8 | WP_073031451.1 | -
Nucleoside-diphosphate kinase (ATP:dGDP) | ATP + DGDP ⇌ ADP + DGTP | cytosol | 2.7.4.6 | WP_073037819.1 | -
Nucleoside triphosphate pyrophosphorylase (dgtp) | DGTP + H2O → DGMP + H+ + Diphosphate | cytosol | 3.6.1.19 | WP_073034410.1 or WP_073035034.1 or WP_073035272.1 | -
5'-nucleotidase (dGMP) | DGMP + H2O → Deoxyguanosine + Phosphate | cytosol | 3.1.3.89 | WP_073032101.1 or WP_084729055.1 | -
Nucleoside triphosphate tripolyhydrolase | DGTP + H2O → Deoxyguanosine + Inorganic triphosphate | cytosol | 3.1.5.1 | WP_073031866.1 | -
Ribonucleoside-diphosphate reductase (GDP) (glutaredoxin) | GDP + Glutaredoxin (reduced) → DGDP + Glutaredoxin (oxidized) + H2O | cytosol | - | WP_073033917.1 and WP_073033918.1 and WP_073035126.1 | -
Ribonucleoside-diphosphate reductase (UDP) | Reduced thioredoxin + UDP → DUDP + H2O + Oxidized thioredoxin | cytosol | 1.17.4.1 | WP_073032165.1 or WP_073032567.1 or WP_073035093.1 or WP_073036264.1 | -
Nucleoside-diphosphate kinase (ATP:dUDP) | ATP + DUDP ⇌ ADP + DUTP | cytosol | 2.7.4.6 | WP_073037819.1 | -
DUTP diphosphatase | DUTP + H2O → DUMP + H+ + Diphosphate | cytosol | 3.6.1.23 | WP_073035667.1 | -
5'-nucleotidase (dUMP) | DUMP + H2O → Deoxyuridine + Phosphate | cytosol | 3.1.3.89 | WP_073032101.1 or WP_084729055.1 | -
Thymidylate synthase | DUMP + 5,10-Methylenetetrahydrofolate → 7,8-Dihydrofolate + DTMP | cytosol | 2.1.1.45 | WP_073034532.1 | -
DTMP kinase | ATP + DTMP ⇌ ADP + DTDP | cytosol | 2.7.4.9 | WP_073037409.1 | -
Nucleoside-diphosphate kinase (ATP:dTDP) | ATP + DTDP ⇌ ADP + DTTP | cytosol | 2.7.4.6 | WP_073037819.1 | -
Nucleoside triphosphate pyrophosphorylase (dttp) | DTTP + H2O → DTMP + H+ + Diphosphate | cytosol | 3.6.1.19 | WP_073035272.1 | -
5'-nucleotidase (dTMP) | DTMP + H2O → Phosphate + Thymidine | cytosol | 3.1.3.89 | WP_073032101.1 or WP_084729055.1 | -
Uridylate kinase (dUMP) | ATP + DUMP ⇌ ADP + DUDP | cytosol | 2.7.4.9 | WP_073031765.1 | -
Ribonucleoside-diphosphate reductase (UDP) (glutaredoxin) | Glutaredoxin (reduced) + UDP → DUDP + Glutaredoxin (oxidized) + H2O | cytosol | - | WP_073033917.1 and WP_073033918.1 and WP_073035126.1 | -
Ribonucleoside-triphosphate reductase (ATP) (flavodoxin) | ATP + Flavodoxin (reduced) - obsolete → DATP + H2O + Flavodoxin (oxidized) - obsolete | cytosol | - | - | -